A KEGG organism pathway
Organism: Pseudomonas amygdali (Prokaryotes > Bacteria > other Gammaproteobacteria > Pseudomonas)
Projected from a reference pathway through KEGG orthologs, so not all of it need apply to this organism.

[Reaction sequence 1]
(1) 5-Phospho-alpha-D-ribose 1-diphosphate + L-Glutamine => 5-Phosphoribosylamine. 5-Phosphoribosylamine + Diphosphate + L-Glutamate <=> L-Glutamine + 5-Phospho-alpha-D-ribose 1-diphosphate + H2O (R01072, EC 2.4.2.14). Catalysed by amidophosphoribosyltransferase: BKM19_010825.
(2) 5-Phosphoribosylamine => 5'-Phosphoribosylglycinamide. ATP + 5-Phosphoribosylamine + Glycine <=> ADP + Orthophosphate + 5'-Phosphoribosylglycinamide (R04144, EC 6.3.4.13). Catalysed by phosphoribosylamine---glycine ligase: BKM19_025815.
(3) 5'-Phosphoribosylglycinamide => 5'-Phosphoribosyl-N-formylglycinamide. 10-Formyltetrahydrofolate + 5'-Phosphoribosylglycinamide <=> Tetrahydrofolate + 5'-Phosphoribosyl-N-formylglycinamide (R04325, EC 2.1.2.2). Catalysed by phosphoribosylglycinamide formyltransferase 1: BKM19_022010. Alternatively: Formate + ATP + 5'-Phosphoribosylglycinamide <=> ADP + Orthophosphate + 5'-Phosphoribosyl-N-formylglycinamide (R06974, EC 6.3.1.21). Catalysed by phosphoribosylglycinamide formyltransferase 2: purT (BKM19_009355).
(4) 5'-Phosphoribosyl-N-formylglycinamide => 2-(Formamido)-N1-(5'-phosphoribosyl)acetamidine. ATP + 5'-Phosphoribosyl-N-formylglycinamide + L-Glutamine + H2O <=> ADP + Orthophosphate + 2-(Formamido)-N1-(5'-phosphoribosyl)acetamidine + L-Glutamate (R04463, EC 6.3.5.3). Catalysed by phosphoribosylformylglycinamidine synthase: BKM19_009310.
(5) 2-(Formamido)-N1-(5'-phosphoribosyl)acetamidine => Aminoimidazole ribotide. ATP + 2-(Formamido)-N1-(5'-phosphoribosyl)acetamidine <=> ADP + Orthophosphate + Aminoimidazole ribotide (R04208, EC 6.3.3.1). Catalysed by phosphoribosylformylglycinamidine cyclo-ligase: BKM19_022005.
(6) Aminoimidazole ribotide => 5-Carboxyamino-1-(5-phospho-D-ribosyl)imidazole. ATP + Aminoimidazole ribotide + HCO3- <=> ADP + Orthophosphate + 5-Carboxyamino-1-(5-phospho-D-ribosyl)imidazole (R07404, EC 6.3.4.18). Catalysed by 5-(carboxyamino)imidazole ribonucleotide synthase: BKM19_029205.
(7) 5-Carboxyamino-1-(5-phospho-D-ribosyl)imidazole <=> 1-(5-Phospho-D-ribosyl)-5-amino-4-imidazolecarboxylate (R07405, EC 5.4.99.18). Catalysed by 5-(carboxyamino)imidazole ribonucleotide mutase: purE (BKM19_029210).
(8) 1-(5-Phospho-D-ribosyl)-5-amino-4-imidazolecarboxylate <=> 1-(5'-Phosphoribosyl)-5-amino-4-(N-succinocarboxamide)-imidazole. ATP + 1-(5-Phospho-D-ribosyl)-5-amino-4-imidazolecarboxylate + L-Aspartate <=> ADP + Orthophosphate + 1-(5'-Phosphoribosyl)-5-amino-4-(N-succinocarboxamide)-imidazole (R04591, EC 6.3.2.6). Catalysed by phosphoribosylaminoimidazole-succinocarboxamide synthase: BKM19_010220.
(9) 1-(5'-Phosphoribosyl)-5-amino-4-(N-succinocarboxamide)-imidazole <=> 1-(5'-Phosphoribosyl)-5-amino-4-imidazolecarboxamide. 1-(5'-Phosphoribosyl)-5-amino-4-(N-succinocarboxamide)-imidazole <=> Fumarate + 1-(5'-Phosphoribosyl)-5-amino-4-imidazolecarboxamide (R04559, EC 4.3.2.2). Catalysed by adenylosuccinate lyase: BKM19_018720.
(10) 1-(5'-Phosphoribosyl)-5-amino-4-imidazolecarboxamide => 1-(5'-Phosphoribosyl)-5-formamido-4-imidazolecarboxamide. 10-Formyltetrahydrofolate + 1-(5'-Phosphoribosyl)-5-amino-4-imidazolecarboxamide <=> Tetrahydrofolate + 1-(5'-Phosphoribosyl)-5-formamido-4-imidazolecarboxamide (R04560, EC 2.1.2.3). Catalysed by phosphoribosylaminoimidazolecarboxamide formyltransferase / IMP cyclohydrolase: purH (BKM19_025810).
(11) 1-(5'-Phosphoribosyl)-5-formamido-4-imidazolecarboxamide <=> IMP. IMP + H2O <=> 1-(5'-Phosphoribosyl)-5-formamido-4-imidazolecarboxamide (R01127, EC 3.5.4.10). Catalysed by phosphoribosylaminoimidazolecarboxamide formyltransferase / IMP cyclohydrolase: purH.

[Reaction sequence 2]
(1) Xanthine => Urate. Xanthine + NAD+ + H2O <=> Urate + NADH + H+ (R02103, EC 1.17.1.4). Catalysed by xanthine dehydrogenase YagR molybdenum-binding subunit: BKM19_014940, BKM19_025250; xanthine dehydrogenase YagS FAD-binding subunit: BKM19_014935, BKM19_025255; xanthine dehydrogenase small subunit: xdhA (BKM19_011370); xanthine dehydrogenase large subunit: xdhB (BKM19_011365); xanthine dehydrogenase YagT iron-sulfur-binding subunit: BKM19_014930, BKM19_025260.
(2) Urate => 5-Hydroxyisourate. Urate + NADH + H+ + Oxygen <=> 5-Hydroxyisourate + NAD+ + H2O (R09514, EC 1.14.13.113). Catalysed by FAD-dependent urate hydroxylase: BKM19_015710.
(3) 5-Hydroxyisourate => 5-Hydroxy-2-oxo-4-ureido-2,5-dihydro-1H-imidazole-5-carboxylate. 5-Hydroxyisourate + H2O <=> 5-Hydroxy-2-oxo-4-ureido-2,5-dihydro-1H-imidazole-5-carboxylate (R06601, EC 3.5.2.17). Catalysed by 5-hydroxyisourate hydrolase: uraH (BKM19_011340).
(4) 5-Hydroxy-2-oxo-4-ureido-2,5-dihydro-1H-imidazole-5-carboxylate => (S)-Allantoin. 5-Hydroxy-2-oxo-4-ureido-2,5-dihydro-1H-imidazole-5-carboxylate <=> (S)-Allantoin + CO2 (R06604, EC 4.1.1.97). Catalysed by 2-oxo-4-hydroxy-4-carboxy-5-ureidoimidazoline decarboxylase: uraD (BKM19_011330).
(5) (S)-Allantoin <=> Allantoate. (S)-Allantoin + H2O <=> Allantoate (R02425, EC 3.5.2.5). Catalysed by allantoinase: puuE (BKM19_011335).
(6) Allantoate <=> Urea. Allantoate + H2O <=> (S)-Ureidoglycolate + Urea (R02422, EC 3.5.3.4). Catalysed by allantoicase: alc (BKM19_011325).

[Reaction sequence 3 (genes listed for only part of it)]
(1) AMP => IMP. Reaction R00181. No gene is listed for this step.
(2) IMP => Inosine. IMP + H2O <=> Inosine + Orthophosphate (R01126, EC 3.1.3.5, 3.1.3.-). Catalysed by 5'-nucleotidase: BKM19_013020; 5'/3'-nucleotidase: BKM19_009820; GMP/IMP 5'-nucleotidase: BKM19_028670.
(3) From the substrate of step 1: AMP => Adenosine. AMP + H2O <=> Adenosine + Orthophosphate (R00183, EC 3.1.3.5). Catalysed by 5'-nucleotidase: BKM19_013020; 5'/3'-nucleotidase: BKM19_009820.
(4) Adenosine => Inosine. Adenosine + H2O <=> Inosine + Ammonia (R01560, EC 3.5.4.4). Catalysed by purine-nucleoside/S-methyl-5'-thioadenosine phosphorylase / adenosine deaminase: pgeF (BKM19_005370).
(5) Inosine <=> Hypoxanthine. Inosine + Orthophosphate <=> Hypoxanthine + alpha-D-Ribose 1-phosphate (R01863, EC 2.4.2.1). Catalysed by purine-nucleoside/S-methyl-5'-thioadenosine phosphorylase / adenosine deaminase: pgeF; purine/pyrimidine-nucleoside phosphorylase: BKM19_011465.
(6) Hypoxanthine => Xanthine. Hypoxanthine + NAD+ + H2O <=> Xanthine + NADH + H+ (R01768, EC 1.17.1.4). Catalysed by xanthine dehydrogenase YagR molybdenum-binding subunit: BKM19_014940, BKM19_025250; xanthine dehydrogenase YagS FAD-binding subunit: BKM19_014935, BKM19_025255; xanthine dehydrogenase small subunit: xdhA; xanthine dehydrogenase large subunit: xdhB; xanthine dehydrogenase YagT iron-sulfur-binding subunit: BKM19_014930, BKM19_025260.
(7) Xanthine => Urate. Reaction R02103 (BKM19_014940, BKM19_025250, BKM19_014935, BKM19_025255, xdhA, xdhB, BKM19_014930, BKM19_025260), as in step 1 of reaction sequence 2.

[Reaction sequence 4]
(1) IMP => Xanthosine 5'-phosphate. IMP + NAD+ + H2O <=> Xanthosine 5'-phosphate + NADH + H+ (R01130, EC 1.1.1.205). Catalysed by IMP dehydrogenase: BKM19_009225.
(2) Xanthosine 5'-phosphate => GMP. ATP + Xanthosine 5'-phosphate + Ammonia <=> AMP + Diphosphate + GMP (R01230, EC 6.3.5.2). Catalysed by GMP synthase (glutamine-hydrolysing): BKM19_009230. Alternatively: ATP + Xanthosine 5'-phosphate + L-Glutamine + H2O <=> AMP + Diphosphate + GMP + L-Glutamate (R01231, EC 6.3.5.2). Catalysed by GMP synthase (glutamine-hydrolysing): BKM19_009230.
(3) GMP <=> GDP. ATP + GMP <=> ADP + GDP (R00332, EC 2.7.4.8). Catalysed by guanylate kinase: BKM19_002540.
(4) GDP <=> GTP. ATP + GDP <=> ADP + GTP (R00330, EC 2.7.4.6). Catalysed by nucleoside-diphosphate kinase: BKM19_009140.

[Reaction sequence 5]
(1) IMP => N6-(1,2-Dicarboxyethyl)-AMP. GTP + IMP + L-Aspartate <=> GDP + Orthophosphate + N6-(1,2-Dicarboxyethyl)-AMP (R01135, EC 6.3.4.4). Catalysed by adenylosuccinate synthase: BKM19_004515.
(2) N6-(1,2-Dicarboxyethyl)-AMP => AMP. N6-(1,2-Dicarboxyethyl)-AMP <=> Fumarate + AMP (R01083, EC 4.3.2.2). Catalysed by adenylosuccinate lyase: BKM19_018720.
(3) AMP <=> ADP. ATP + AMP <=> 2 ADP (R00127, EC 2.7.4.3). Catalysed by adenylate kinase: BKM19_009565.
(4) ADP <=> ATP. ATP + NDP <=> ADP + Nucleoside triphosphate (R00331, EC 2.7.4.6). Catalysed by nucleoside-diphosphate kinase: BKM19_009140.

[Reaction sequence 6]
(1) ADP => dADP. dADP + Thioredoxin disulfide + H2O <=> Thioredoxin + ADP (R02017, EC 1.17.4.1). Catalysed by ribonucleoside-diphosphate reductase alpha chain: BKM19_022160; ribonucleoside-diphosphate reductase beta chain: BKM19_022165.
(2) dADP <=> dATP. ATP + dADP <=> ADP + dATP (R01137, EC 2.7.4.6). Catalysed by nucleoside-diphosphate kinase: BKM19_009140.
(3) New starting compound: GDP => dGDP. dGDP + Thioredoxin disulfide + H2O <=> GDP + Thioredoxin (R02019, EC 1.17.4.1). Catalysed by ribonucleoside-diphosphate reductase alpha chain: BKM19_022160; ribonucleoside-diphosphate reductase beta chain: BKM19_022165.
(4) dGDP <=> dGTP. ATP + dGDP <=> ADP + dGTP (R01857, EC 2.7.4.6). Catalysed by nucleoside-diphosphate kinase: BKM19_009140.
(5) New starting compound: CDP => dCDP. dCDP + Thioredoxin disulfide + H2O <=> Thioredoxin + CDP (R02024, EC 1.17.4.1). Catalysed by ribonucleoside-diphosphate reductase alpha chain: BKM19_022160; ribonucleoside-diphosphate reductase beta chain: BKM19_022165.
(6) dCDP => dCTP. ATP + dCDP <=> ADP + dCTP (R02326, EC 2.7.4.6). Catalysed by nucleoside-diphosphate kinase: BKM19_009140.
(7) New starting compound: UDP => dUDP. dUDP + Thioredoxin disulfide + H2O <=> Thioredoxin + UDP (R02018, EC 1.17.4.1). Catalysed by ribonucleoside-diphosphate reductase alpha chain: BKM19_022160; ribonucleoside-diphosphate reductase beta chain: BKM19_022165.
(8) dUDP => dUTP. ATP + dUDP <=> ADP + dUTP (R02331, EC 2.7.4.6). Catalysed by nucleoside-diphosphate kinase: BKM19_009140.

[Reaction sequence 7 (genes listed for only part of it)]
(1) GMP => Guanosine. GMP + H2O <=> Guanosine + Orthophosphate (R01227, EC 3.1.3.5, 3.1.3.-). Catalysed by 5'-nucleotidase: BKM19_013020; 5'/3'-nucleotidase: BKM19_009820; GMP/IMP 5'-nucleotidase: BKM19_028670.
(2) Guanosine <=> Guanine. Guanosine + Orthophosphate <=> Guanine + alpha-D-Ribose 1-phosphate (R02147, EC 2.4.2.1). Catalysed by purine-nucleoside/S-methyl-5'-thioadenosine phosphorylase / adenosine deaminase: pgeF; purine/pyrimidine-nucleoside phosphorylase: BKM19_011465.
(3) Guanine => Xanthine. Reaction R01676. No gene is listed for this step.
(4) Xanthine => Urate. Reaction R02103 (BKM19_014940, BKM19_025250, BKM19_014935, BKM19_025255, xdhA, xdhB, BKM19_014930, BKM19_025260), as in step 1 of reaction sequence 2.

[Further reactions]
* D-Ribose 5-phosphate => 5-Phospho-alpha-D-ribose 1-diphosphate. ATP + D-Ribose 5-phosphate <=> AMP + 5-Phospho-alpha-D-ribose 1-diphosphate (R01049, EC 2.7.6.1). Catalysed by ribose-phosphate pyrophosphokinase: BKM19_007415.
* 1-(5'-Phosphoribosyl)-5-amino-4-imidazolecarboxamide <=> 5-Amino-4-imidazolecarboxyamide. 1-(5'-Phosphoribosyl)-5-amino-4-imidazolecarboxamide + Diphosphate <=> 5-Amino-4-imidazolecarboxyamide + 5-Phospho-alpha-D-ribose 1-diphosphate (R04378, EC 2.4.2.7). Catalysed by adenine phosphoribosyltransferase: BKM19_020080.
* AMP => Adenine. AMP + H2O <=> Adenine + D-Ribose 5-phosphate (R00182, EC 3.2.2.4). Catalysed by AMP nucleosidase: amn (BKM19_025460); pyrimidine/purine-5'-nucleotide nucleosidase: BKM19_020490.
* Adenine => Hypoxanthine. Adenine + H2O <=> Hypoxanthine + Ammonia (R01244, EC 3.5.4.2). Catalysed by adenine deaminase: BKM19_004965.
* Hypoxanthine => IMP. IMP + Diphosphate <=> Hypoxanthine + 5-Phospho-alpha-D-ribose 1-diphosphate (R01132, EC 2.4.2.8). Catalysed by hypoxanthine phosphoribosyltransferase: BKM19_007565.
* dAMP <=> dADP. ATP + dAMP <=> ADP + dADP (R01547, EC 2.7.4.3). Catalysed by adenylate kinase: BKM19_009565.
* dAMP <=> Deoxyadenosine. dAMP + H2O <=> Deoxyadenosine + Orthophosphate (R02088, EC 3.1.3.5). Catalysed by 5'-nucleotidase: BKM19_013020; 5'/3'-nucleotidase: BKM19_009820.
* AMP <=> Adenine. AMP + Diphosphate <=> Adenine + 5-Phospho-alpha-D-ribose 1-diphosphate (R00190, EC 2.4.2.7). Catalysed by adenine phosphoribosyltransferase: BKM19_020080.
* Adenosine <=> Adenine. Adenosine + Orthophosphate <=> Adenine + alpha-D-Ribose 1-phosphate (R01561, EC 2.4.2.1). Catalysed by purine-nucleoside/S-methyl-5'-thioadenosine phosphorylase / adenosine deaminase: pgeF; purine/pyrimidine-nucleoside phosphorylase: BKM19_011465.
* Xanthine => Xanthosine 5'-phosphate. Xanthosine 5'-phosphate + Diphosphate <=> Xanthine + 5-Phospho-alpha-D-ribose 1-diphosphate (R02142, EC 2.4.2.22, 2.4.2.8). Catalysed by hypoxanthine phosphoribosyltransferase: BKM19_007565; xanthine phosphoribosyltransferase: BKM19_000940.
* Xanthosine 5'-phosphate => Xanthosine. Xanthosine 5'-phosphate + H2O <=> Xanthosine + Orthophosphate (R02719, EC 3.1.3.5). Catalysed by 5'-nucleotidase: BKM19_013020; 5'/3'-nucleotidase: BKM19_009820.
* Xanthosine <=> Xanthine. Xanthosine + Orthophosphate <=> Xanthine + alpha-D-Ribose 1-phosphate (R02297, EC 2.4.2.1). Catalysed by purine/pyrimidine-nucleoside phosphorylase: BKM19_011465.
* (S)-Allantoin <=> (R)(-)-Allantoin (R03925, EC 5.1.99.3). Catalysed by allantoin racemase: BKM19_020685.
* (S)-Ureidoglycolate <=> Urea + Glyoxylate. (S)-Ureidoglycolate <=> Glyoxylate + Urea (R00776, EC 4.3.2.3). Catalysed by ureidoglycolate lyase: BKM19_011320; ureidoglycolate lyase: BKM19_026210.
* Urea => HCO3- + Ammonia. Urea + 2 H2O <=> HCO3- + 2 Ammonia (R13420, EC 3.5.1.5). Catalysed by urease subunit alpha: ureC (BKM19_013780), ureC (BKM19_025965); urease subunit beta: BKM19_025960; urease subunit gamma: ureA (BKM19_025945); urease subunit gamma/beta: BKM19_013785.
* P1,P4-Bis(5'-adenosyl)tetraphosphate => ADP. P1,P4-Bis(5'-adenosyl)tetraphosphate + H2O <=> 2 ADP (R00125, EC 3.6.1.41). Catalysed by bis(5'-nucleosyl)-tetraphosphatase (symmetrical): BKM19_026935.
* ATP => AMP. ATP + H2O <=> AMP + Diphosphate (R00087, EC 3.6.1.9). Catalysed by nucleoside triphosphate diphosphatase: BKM19_022030.
* ATP => 3',5'-Cyclic AMP. ATP <=> 3',5'-Cyclic AMP + Diphosphate (R00089, EC 4.6.1.1). Catalysed by adenylate cyclase, class 1: BKM19_002295.
* 3',5'-Cyclic AMP => AMP. 3',5'-Cyclic AMP + H2O <=> AMP (R00191, EC 3.1.4.53). Catalysed by 3',5'-cyclic-AMP phosphodiesterase: BKM19_027225, BKM19_015745, BKM19_004370.
* Guanine => GMP. GMP + Diphosphate <=> Guanine + 5-Phospho-alpha-D-ribose 1-diphosphate (R01229, EC 2.4.2.22, 2.4.2.8). Catalysed by hypoxanthine phosphoribosyltransferase: BKM19_007565; xanthine phosphoribosyltransferase: BKM19_000940.
* dGTP => dGMP. dGTP + H2O <=> dGMP + Diphosphate (R01855, EC 3.6.1.-). Catalysed by XTP/dITP diphosphohydrolase: rdgB (BKM19_003950).
* dGMP <=> Deoxyguanosine. dGMP + H2O <=> Deoxyguanosine + Orthophosphate (R01968, EC 3.1.3.5). Catalysed by 5'-nucleotidase: BKM19_013020; 5'/3'-nucleotidase: BKM19_009820.
* dGMP <=> dGDP. ATP + dGMP <=> ADP + dGDP (R02090, EC 2.7.4.8). Catalysed by guanylate kinase: BKM19_002540.
* N6-Succino-2-amino-2'-deoxyadenylate => dZMP. N6-Succino-2-amino-2'-deoxyadenylate <=> dZMP + Fumarate (R12851, EC 4.3.2.2). Catalysed by adenylosuccinate lyase: BKM19_018720.
* dZMP => dZDP. dZMP + ATP <=> dZDP + ADP (R12852, EC 2.7.4.8). Catalysed by guanylate kinase: BKM19_002540.
* dZDP => dZTP. dZDP + ATP <=> dZTP + ADP (R12853, EC 2.7.4.6). Catalysed by nucleoside-diphosphate kinase: BKM19_009140.
* dGTP => Deoxyguanosine. dGTP + H2O <=> Deoxyguanosine + Triphosphate (R01856, EC 3.1.5.1). Catalysed by dGTPase: BKM19_013310.
* GTP => GMP. GTP + H2O <=> GMP + Diphosphate (R00426, EC 3.6.1.9). Catalysed by nucleoside triphosphate diphosphatase: BKM19_022030.
* GTP => Guanosine 3'-diphosphate 5'-triphosphate. ATP + GTP <=> AMP + Guanosine 3'-diphosphate 5'-triphosphate (R00429, EC 2.7.6.5). Catalysed by GTP pyrophosphokinase: BKM19_022035; GTP diphosphokinase / guanosine-3',5'-bis(diphosphate) 3'-diphosphatase: BKM19_002530.
* Guanosine 3'-diphosphate 5'-triphosphate <=> Guanosine 3',5'-bis(diphosphate). Guanosine 3'-diphosphate 5'-triphosphate + H2O <=> Guanosine 3',5'-bis(diphosphate) + Orthophosphate (R03409, EC 3.6.1.11, 3.6.1.40). Catalysed by exopolyphosphatase / guanosine-5'-triphosphate,3'-diphosphate pyrophosphatase: ppx (BKM19_002985).
* Guanosine 3',5'-bis(diphosphate) <=> GDP. Guanosine 3',5'-bis(diphosphate) + H2O <=> GDP + Diphosphate (R00336, EC 3.1.7.2). Catalysed by GTP diphosphokinase / guanosine-3',5'-bis(diphosphate) 3'-diphosphatase: BKM19_002530.
* GTP => 3',5'-Cyclic GMP. GTP <=> 3',5'-Cyclic GMP + Diphosphate (R00434, EC 4.6.1.1). Catalysed by adenylate cyclase, class 1: BKM19_002295.
* IDP <=> ITP. ATP + IDP <=> ADP + ITP (R00722, EC 2.7.4.6). Catalysed by nucleoside-diphosphate kinase: BKM19_009140.
* ITP => IMP. ITP + H2O <=> IMP + Diphosphate (R00720, EC 3.6.1.66). Catalysed by XTP/dITP diphosphohydrolase: rdgB; nucleoside triphosphate diphosphatase: BKM19_022030.
* ADP-ribose => D-Ribose 5-phosphate. ADP-ribose + H2O <=> AMP + D-Ribose 5-phosphate (R01054, EC 3.6.1.13, 3.6.1.-). Catalysed by ADP-ribose diphosphatase: nudF (BKM19_004355); ADP compounds hydrolase: BKM19_028665.
* alpha-D-Ribose 1-phosphate <=> D-Ribose 5-phosphate (R01057, EC 5.4.2.2). Catalysed by phosphoglucomutase: BKM19_017355; phosphomannomutase / phosphoglucomutase: BKM19_002585.
* XTP => Xanthosine 5'-phosphate. XTP + H2O <=> Xanthosine 5'-phosphate + Diphosphate (R02720, EC 3.6.1.66). Catalysed by XTP/dITP diphosphohydrolase: rdgB.
* dIDP <=> dITP. ATP + dIDP <=> ADP + dITP (R03530, EC 2.7.4.6). Catalysed by nucleoside-diphosphate kinase: BKM19_009140.
* dITP => 2'-Deoxyinosine 5'-phosphate. dITP + H2O <=> 2'-Deoxyinosine 5'-phosphate + Diphosphate (R03531, EC 3.6.1.66). Catalysed by XTP/dITP diphosphohydrolase: rdgB.
* 3'-AMP => Adenosine. 3'-AMP + H2O <=> Adenosine + Orthophosphate (R01562, EC 3.1.3.6). Catalysed by 5'/3'-nucleotidase: BKM19_009820.
* Guanosine 3'-phosphate => Guanosine. Guanosine 3'-phosphate + H2O <=> Guanosine + Orthophosphate (R02148, EC 3.1.3.6). Catalysed by 5'/3'-nucleotidase: BKM19_009820.
* Sulfate => Adenylyl sulfate. ATP + Sulfate <=> Diphosphate + Adenylyl sulfate (R00529, EC 2.7.7.4). Catalysed by bifunctional enzyme CysN/CysC: BKM19_024300; sulfate adenylyltransferase subunit 2: BKM19_024305.
* Adenylyl sulfate => 3'-Phosphoadenylyl sulfate. ATP + Adenylyl sulfate <=> ADP + 3'-Phosphoadenylyl sulfate (R00509, EC 2.7.1.25). Catalysed by adenylylsulfate kinase: cysC (BKM19_006100), cysC (BKM19_029485); bifunctional enzyme CysN/CysC: BKM19_024300.

This pathway is Purine metabolism - Pseudomonas amygdali.
KEGG pathway pamg00230
Class: Metabolism > Nucleotide metabolism

[Modules complete in this genome]
* De novo purine biosynthesis, PRPP + glutamine => IMP (M00048)
* Adenine ribonucleotide biosynthesis, IMP => ADP,ATP (M00049)
* Guanine ribonucleotide biosynthesis, IMP => GDP,GTP (M00050)
* Deoxyribonucleotide biosynthesis, ADP/GDP/CDP/UDP => dATP/dGTP/dCTP/dUTP (M00053)
* PRPP biosynthesis, ribose-5P => PRPP (M00005)
* Purine degradation, xanthine => urea (M00546)
* Adenine ribonucleotide degradation, AMP => Urate (M00958)
